Organism: Chlorobaculum limnaeum. Proteins placed by automatic annotation (unreviewed entries).

Sub-pathway: IMP from hypoxanthine
Step 1 of 1: hypoxanthine phosphoribosyltransferase (EC 2.4.2.8). Genes: BIU88_03140 (A0A1D8D1C7)
  GMP + diphosphate = guanine + 5-phospho-alpha-D-ribose 1-diphosphate [RHEA:25424]
  IMP + diphosphate = hypoxanthine + 5-phospho-alpha-D-ribose 1-diphosphate [RHEA:17973]

Pathway: IMP biosynthesis via salvage pathway (purine metabolism) in Chlorobaculum limnaeum.
